Oxidative phosphorylation - Chlamydia psittaci 6BC
KEGG pathway chp00190
Organism: Chlamydia psittaci 6BC (Prokaryotes > Bacteria > Chlamydiota > Chlamydia)
The steps and any description are KEGG's general ones. This genome's genes are matched to them by orthology.
Only part of this genome's gene assignments is listed here.
Class: Metabolism > Energy metabolism

## Reactions
- Succinate + Quinone => Fumarate + Hydroquinone. Quinone + Succinate <=> Hydroquinone + Fumarate (R02164, EC 1.3.5.1). Catalysed by succinate dehydrogenase flavoprotein subunit: CPSIT_1027; succinate dehydrogenase iron-sulfur subunit: CPSIT_1026; succinate dehydrogenase cytochrome b subunit: CPSIT_1028.

## Other genes on the map
- CPSIT_0713: putative cytochrome D ubiquinol oxidase, subunit I [K00425; EC 7.1.1.7]
- cydB (CPSIT_0712): cytochrome d ubiquinol oxidase subunit II [K00426; EC 7.1.1.7]
- CPSIT_0897: inorganic pyrophosphatase [K01507; EC 3.6.1.1]
- atpA (CPSIT_0727): V-type ATP synthase subunit A [K02117; EC 7.1.2.2, 7.2.2.1]
- CPSIT_0725: V-type ATPase subunit D [K02120]
- CPSIT_0729: V-type ATP synthase subunit E [K02121]
- CPSIT_0724: V-type ATPase subunit I [K02123]
- CPSIT_0723: V-type sodium ATPase subunit K [K02124]
